A KEGG organism pathway
Organism: Caretta caretta (Loggerhead turtle) (Eukaryotes > Animals > Reptiles > Testudines)
Derived from the reference map by orthology, which does not show that the pathway is active here.

Interactions and regulation (reference wiring, genes placed by orthology)
  Key: -> activation, -| inhibition, => induced expression, =| repressed expression, --- binding, -+- dissociation, ..> indirect effect, -/- lost interaction, ... state change.
  GNRH1/125635119 [GNRH] -> 125626021 [GNRHR]/125643983 [GNRHR]/125644214 [GNRHR]
  125626021 [GNRHR]/125643983 [GNRHR]/125644214 [GNRHR] -> GNAS
  GNAS -> ADCY1 group (ADCY1, ADCY2, ADCY3, ADCY4, ADCY5, ADCY6, ADCY7, ADCY8, ADCY9)
  ADCY1 group is linked to PRKACB group (PRKACB, 125627801 [PKA], 125627827 [PKA], 125627830 [PKA], 125627831 [PKA]) via 3',5'-Cyclic AMP
  PRKACB group -> ATF4 (phosphorylation)
  PLCB4 group (PLCB4, PLCB1, PLCB3, PLCB2) is linked to ITPR1/ITPR2/ITPR3 via D-myo-Inositol 1,4,5-trisphosphate
  PLCB4 group is linked to PRKCA/PRKCB/PRKCD via Diacylglycerol
  ITPR1/ITPR2/ITPR3 is linked to CALM2 group (CALM2, CALM3, CALML4, CALML6, CALM1, 125640639 [CALM]) via Calcium cation
  CALM2 group -> CAMK2B group (CAMK2B, CAMK2G, CAMK2A, CAMK2D)
  PRKCA/PRKCB/PRKCD ..> MAP3K1 group (MAP3K1, MAP3K2, MAP3K3, MAP3K4, 125631186 [MAP3K3]); MAPK7; PLA2G4A group (PLA2G4A, PLA2G4B, PLA2G4F, 125622500 [PLA2G4], 125622603 [PLA2G4], 125629477 [PLA2G4], 125638443 [PLA2G4], 125638717 [PLA2G4], 125638718 [PLA2G4], 125638794 [PLA2G4], 125638809 [PLA2G4], 125639120 [PLA2G4]); PLD2/PLD1; SRC; PTK2B; MMP14
  PRKCA/PRKCB/PRKCD -> RAF1 (phosphorylation)
  MAP3K1 group -> MAP2K3/MAP2K6 (phosphorylation)
  MAP2K3/MAP2K6 -> MAPK11 group (MAPK11, MAPK14, MAPK13, 125630653 [P38]) (phosphorylation)
  MMP14 --- MMP2
  MMP2 -> HBEGF
  HBEGF -> EGFR
  EGFR -> GRB2
  GRB2 -> SOS1/SOS2
  SOS1/SOS2 -> HRAS group (HRAS, KRAS, NRAS, 125628281 [KRAS])
  HRAS group -> RAF1
  RAF1 -> MAP2K1/MAP2K2 (phosphorylation)
  MAP2K1/MAP2K2 -> MAPK1/MAPK3 (phosphorylation)
  MAPK1/MAPK3 -> ELK1; EGR1 (phosphorylation)
  SRC ..> CDC42
  SRC -> EGFR (phosphorylation)
  SRC -> HRAS group (indirect effect)
  CDC42 ..> MAP3K1
  MAP3K1 -> MAP2K4/MAP2K7 (phosphorylation)
  MAP2K4/MAP2K7 -> MAPK8/MAPK9/MAPK10 (phosphorylation)
  MAPK8/MAPK9/MAPK10 -> JUN (phosphorylation)

Genes
  GNRH1 (125626325): progonadoliberin-1 [K05252]
  125635119: gonadotropin-releasing hormone [K05252]
  125626021: gonadotropin-releasing hormone II receptor-like [K04280]
  125643983: gonadotropin-releasing hormone II receptor-like [K04280]
  125644214: gonadotropin-releasing hormone II receptor-like [K04280]
  GNAS (125622095): guanine nucleotide-binding protein G(s) subunit alpha isoform X1 [K04632]
  ADCY1 (125631858): adenylate cyclase type 1 [K08041; EC 4.6.1.1]
  ADCY2 (125631991): adenylate cyclase type 2 isoform X1 [K08042; EC 4.6.1.1]
  ADCY3 (125634736): adenylate cyclase type 3 isoform X1 [K08043; EC 4.6.1.1]
  ADCY4 (125622342): LOW QUALITY PROTEIN: adenylate cyclase type 4 [K08044; EC 4.6.1.1]
  ADCY5 (125644703): adenylate cyclase type 5 isoform X1 [K08045; EC 4.6.1.1]
  ADCY6 (125627429): adenylate cyclase type 6 isoform X1 [K08046; EC 4.6.1.1]
  ADCY7 (125645349): adenylate cyclase type 7 isoform X1 [K08047; EC 4.6.1.1]
  ADCY8 (125632845): adenylate cyclase type 8 isoform X1 [K08048; EC 4.6.1.1]
  ADCY9 (125643636): adenylate cyclase type 9 isoform X1 [K08049; EC 4.6.1.1]
  PRKACB (125641242): cAMP-dependent protein kinase catalytic subunit beta isoform X1 [K04345; EC 2.7.11.11]
  125627801: LOW QUALITY PROTEIN: cAMP-dependent protein kinase catalytic subunit gamma-like [K04345; EC 2.7.11.11]
  125627827: cAMP-dependent protein kinase catalytic subunit alpha-like isoform X1 [K04345; EC 2.7.11.11]
  125627830: cAMP-dependent protein kinase catalytic subunit alpha-like [K04345; EC 2.7.11.11]
  125627831: cAMP-dependent protein kinase catalytic subunit alpha-like isoform X1 [K04345; EC 2.7.11.11]
  ATF4 (125629188): cyclic AMP-dependent transcription factor ATF-4 [K04374]
  PLCB4 (125633375): 1-phosphatidylinositol 4,5-bisphosphate phosphodiesterase beta-4 isoform X1 [K05858; EC 3.1.4.11]
  PLCB1 (125633377): 1-phosphatidylinositol 4,5-bisphosphate phosphodiesterase beta-1 isoform X1 [K05858; EC 3.1.4.11]
  PLCB3 (125640618): 1-phosphatidylinositol 4,5-bisphosphate phosphodiesterase beta-3 isoform X1 [K05858; EC 3.1.4.11]
  PLCB2 (125638409): 1-phosphatidylinositol 4,5-bisphosphate phosphodiesterase beta-2 isoform X1 [K05858; EC 3.1.4.11]
  ITPR1 (125639566): inositol 1,4,5-trisphosphate receptor type 1 isoform X1 [K04958]
  ITPR2 (125624778): inositol 1,4,5-trisphosphate receptor type 2 isoform X1 [K04959]
  ITPR3 (125625000): inositol 1,4,5-trisphosphate receptor type 3 [K04960]
  CALM2 (125633502): calmodulin-2 [K02183]
  125640639: calmodulin-A isoform X1 [K02183]
  CALM3 (125628181): calmodulin-3 [K02183]
  CALML4 (125643358): calmodulin-like protein 4 [K02183]
  CALML6 (125624266): calmodulin-like protein 6 [K02183]
  CALM1 (125637734): calmodulin-1 [K02183]
  CAMK2B (125626428): calcium/calmodulin-dependent protein kinase type II subunit beta isoform X1 [K04515; EC 2.7.11.17]
  CAMK2G (125640510): calcium/calmodulin-dependent protein kinase type II subunit gamma isoform X1 [K04515; EC 2.7.11.17]
  CAMK2A (125641039): calcium/calmodulin-dependent protein kinase type II subunit alpha isoform X1 [K04515; EC 2.7.11.17]
  CAMK2D (125635283): calcium/calmodulin-dependent protein kinase type II subunit delta isoform X1 [K04515; EC 2.7.11.17]
  PRKCA (125621080): protein kinase C alpha type [K02677; EC 2.7.11.13]
  PRKCB (125643497): protein kinase C beta type isoform X1 [K19662; EC 2.7.11.13]
  PRKCD (125639345): protein kinase C delta type isoform X1 [K06068; EC 2.7.11.13]
  CACNA1C (125625969): voltage-dependent L-type calcium channel subunit alpha-1C [K04850]
  CACNA1D (125639955): voltage-dependent L-type calcium channel subunit alpha-1D isoform X1 [K04851]
  125628302: voltage-dependent L-type calcium channel subunit alpha-1F-like [K04853]
  CACNA1S (125625164): voltage-dependent L-type calcium channel subunit alpha-1S [K04857]
  MAP3K1 (125636790): mitogen-activated protein kinase kinase kinase 1 [K04416; EC 2.7.11.25]
  MAP3K2 (125644755): mitogen-activated protein kinase kinase kinase 2 [K04420; EC 2.7.11.25]
  MAP3K3 (125626662): mitogen-activated protein kinase kinase kinase 3 isoform X1 [K04421; EC 2.7.11.25]
  125631186: mitogen-activated protein kinase kinase kinase 3-like isoform X1 [K04421; EC 2.7.11.25]
  MAP3K4 (125633990): mitogen-activated protein kinase kinase kinase 4 isoform X1 [K04428; EC 2.7.11.25]
  MAP2K3 (125643689): dual specificity mitogen-activated protein kinase kinase 3 isoform X1 [K04432; EC 2.7.12.2]
  MAP2K6 (125621197): dual specificity mitogen-activated protein kinase kinase 6 isoform X1 [K04433; EC 2.7.12.2]
  125630653: mitogen-activated protein kinase 12-like [K04441; EC 2.7.11.24]
  MAPK11 (125630656): mitogen-activated protein kinase 11 isoform X1 [K04441; EC 2.7.11.24]
  MAPK14 (125625009): mitogen-activated protein kinase 14 isoform X1 [K04441; EC 2.7.11.24]
  MAPK13 (125625183): mitogen-activated protein kinase 13 [K04441; EC 2.7.11.24]
  MAPK7 (125639095): LOW QUALITY PROTEIN: mitogen-activated protein kinase 7 [K04464; EC 2.7.11.24]
  PLA2G4A (125641530): cytosolic phospholipase A2 isoform X1 [K16342; EC 3.1.1.4]
  125622500: LOW QUALITY PROTEIN: cytosolic phospholipase A2 gamma-like [K16342; EC 3.1.1.4]
  125622603: cytosolic phospholipase A2 gamma-like [K16342; EC 3.1.1.4]
  125629477: LOW QUALITY PROTEIN: cytosolic phospholipase A2 gamma-like [K16342; EC 3.1.1.4]
  125638443: cytosolic phospholipase A2 epsilon-like [K16342; EC 3.1.1.4]
  125638717: cytosolic phospholipase A2 epsilon-like [K16342; EC 3.1.1.4]
  125638718: cytosolic phospholipase A2 epsilon-like [K16342; EC 3.1.1.4]
  PLA2G4B (125638719): cytosolic phospholipase A2 beta [K16342; EC 3.1.1.4]
  PLA2G4F (125638793): cytosolic phospholipase A2 zeta [K16342; EC 3.1.1.4]
  125638794: cytosolic phospholipase A2 zeta-like [K16342; EC 3.1.1.4]
  125638809: cytosolic phospholipase A2 epsilon-like [K16342; EC 3.1.1.4]
  125639120: cytosolic phospholipase A2 epsilon-like [K16342; EC 3.1.1.4]
  PLD2 (125628737): phospholipase D2 isoform X1 [K01115; EC 3.1.4.4]
  PLD1 (125642508): phospholipase D1 isoform X1 [K01115; EC 3.1.4.4]
  SRC (125621973): proto-oncogene tyrosine-protein kinase Src isoform X1 [K05704; EC 2.7.10.2]
  CDC42 (125624339): cell division control protein 42 homolog isoform X1 [K04393]
  MAP2K4 (125620985): dual specificity mitogen-activated protein kinase kinase 4 isoform X1 [K04430; EC 2.7.12.2]
  MAP2K7 (125627826): dual specificity mitogen-activated protein kinase kinase 7 isoform X1 [K04431; EC 2.7.12.2]
  MAPK8 (125640528): mitogen-activated protein kinase 8 isoform X1 [K04440; EC 2.7.11.24]
  MAPK9 (125640964): mitogen-activated protein kinase 9 isoform X1 [K04440; EC 2.7.11.24]
  MAPK10 (125635834): mitogen-activated protein kinase 10 isoform X1 [K04440; EC 2.7.11.24]
  JUN (125641435): transcription factor Jun [K04448]
  CGA (125634399): glycoprotein hormones alpha chain [K08522]
  FSHB (125638816): follitropin subunit beta [K05250]
  PTK2B (125634745): protein-tyrosine kinase 2-beta isoform X1 [K05871; EC 2.7.10.2]
  MMP2 (125620722): 72 kDa type IV collagenase [K01398; EC 3.4.24.24]
  MMP14 (125622589): LOW QUALITY PROTEIN: matrix metalloproteinase-14 [K07763; EC 3.4.24.80]
  HBEGF (125641628): proheparin-binding EGF-like growth factor [K08523]
  EGFR (125631817): epidermal growth factor receptor isoform X1 [K04361; EC 2.7.10.1]
  GRB2 (125621222): growth factor receptor-bound protein 2 [K04364]
  SOS1 (125633300): son of sevenless homolog 1 isoform X1 [K03099]
  SOS2 (125637809): son of sevenless homolog 2 isoform X1 [K03099]
  HRAS (125637699): GTPase HRas [K02833]
  125628281: GTPase HRas-like [K07827]
  KRAS (125624971): GTPase KRas isoform X1 [K07827]
  NRAS (125625144): GTPase NRas [K07828]
  RAF1 (125640538): RAF proto-oncogene serine/threonine-protein kinase isoform X1 [K04366; EC 2.7.11.1]
  MAP2K1 (125644013): dual specificity mitogen-activated protein kinase kinase 1 isoform X1 [K04368; EC 2.7.12.2]
  MAP2K2 (125627064): dual specificity mitogen-activated protein kinase kinase 2 [K04369; EC 2.7.12.2]
  MAPK1 (125623233): mitogen-activated protein kinase 1 isoform X1 [K04371; EC 2.7.11.24]
  MAPK3 (125638210): mitogen-activated protein kinase 3 [K04371; EC 2.7.11.24]
  ELK1 (125628416): ETS domain-containing protein Elk-1 isoform X1 [K04375]
  EGR1 (125641463): early growth response protein 1 [K09203]

Compounds on the reference map, across all species
Calcium cation; Diacylglycerol; Arachidonate; Phosphatidate; 3',5'-Cyclic AMP; D-myo-Inositol 1,4,5-trisphosphate

Name of this pathway: GnRH signaling pathway - Caretta caretta (Loggerhead turtle)
KEGG pathway ccay04912
Class: Organismal Systems > Endocrine system

Gonadotropin-releasing hormone (GnRH) secretion from the hypothalamus acts upon its receptor in the anterior pituitary to regulate the production and release of the gonadotropins, LH and FSH. The GnRHR is coupled to Gq/11 proteins to activate phospholipase C which transmits its signal to diacylglycerol (DAG) and inositol 1,4,5-trisphosphate (IP3). DAG activates the intracellular protein kinase C (PKC) pathway and IP3 stimulates release of intracellular calcium. In addition to the classical Gq/11, coupling of Gs is occasionally observed in a cell-specific fashion. Signaling downstream of protein kinase C (PKC) leads to transactivation of the epidermal growth factor (EGF) receptor and activation of mitogen-activated protein kinases (MAPKs), including extracellular-signal-regulated kinase (ERK), Jun N-terminal kinase (JNK) and p38 MAPK. Active MAPKs translocate to the nucleus, resulting in activation of transcription factors and rapid induction of early genes.

Related pathways
  MAPK signaling pathway; Calcium signaling pathway; Cytokine-cytokine receptor interaction; Neuroactive ligand-receptor interaction
